Coenzyme metabolism > chlorophyll metabolism > chlorophyll biosynthesis > magnesium-chelatase complex
Chara braunii, MapMan bin assignment (PLAZA 5.0)

Identifier: 7.13.1.1
Parent bin: Coenzyme metabolism > chlorophyll metabolism > chlorophyll biosynthesis
Child terms with annotated genes: Coenzyme metabolism > chlorophyll metabolism > chlorophyll biosynthesis > magnesium-chelatase complex > component CHLD (1); Coenzyme metabolism > chlorophyll metabolism > chlorophyll biosynthesis > magnesium-chelatase complex > component CHLH (2); Coenzyme metabolism > chlorophyll metabolism > chlorophyll biosynthesis > magnesium-chelatase complex > accessory component GUN4 (1)

Coenzyme metabolism > chlorophyll metabolism > chlorophyll biosynthesis > magnesium-chelatase complex > component CHLD (1):
CBR_g18769

Coenzyme metabolism > chlorophyll metabolism > chlorophyll biosynthesis > magnesium-chelatase complex > component CHLH (2):
CBR_g40549, CBR_g6691

Coenzyme metabolism > chlorophyll metabolism > chlorophyll biosynthesis > magnesium-chelatase complex > accessory component GUN4 (1):
CBR_g10809
